Glycerophospholipid metabolism - Paraclostridium bifermentans
KEGG pathway pbif00564
Organism: Paraclostridium bifermentans (Prokaryotes > Bacteria > Clostridia > Paraclostridium)
Projected from a reference pathway through KEGG orthologs, so not all of it need apply to this organism.
Only part of this genome's gene assignments is listed here.
Class: Metabolism > Lipid metabolism

[Reactions]
  Phosphatidate => CDP-diacylglycerol. CTP + Phosphatidate <=> Diphosphate + CDP-diacylglycerol (R01799, EC 2.7.7.41). Catalysed by phosphatidate cytidylyltransferase: KXZ80_11275.
  1,2-Diacyl-sn-glycerol => Phosphatidate. ATP + 1,2-Diacyl-sn-glycerol <=> ADP + Phosphatidate (R02240, EC 2.7.1.107). Catalysed by diacylglycerol kinase (ATP): KXZ80_03650.
  Phosphatidylcholine => Choline phosphate + 1,2-Diacyl-sn-glycerol. Phosphatidylcholine + H2O <=> 1,2-Diacyl-sn-glycerol + Choline phosphate (R01312, EC 3.1.4.3). Catalysed by phospholipase C: KXZ80_13740; phospholipase C / alpha-toxin: KXZ80_15535.
  sn-Glycero-3-phosphocholine => sn-Glycerol 3-phosphate + Choline. sn-Glycero-3-phosphocholine + H2O <=> Choline + sn-Glycerol 3-phosphate (R01030, EC 3.1.4.46). Catalysed by glycerophosphoryl diester phosphodiesterase: KXZ80_14380.
  sn-Glycerol 3-phosphate <=> Glycerone phosphate. sn-Glycerol 3-phosphate + NAD+ <=> Glycerone phosphate + NADH + H+ (R00842, EC 1.1.1.94). Catalysed by glycerol-3-phosphate dehydrogenase (NAD(P)+): KXZ80_13030.
  1-Acyl-sn-glycerol 3-phosphate => Phosphatidate. Phosphatidate + CoA <=> 1-Acyl-sn-glycerol 3-phosphate + Acyl-CoA (R02241, EC 2.3.1.51). Catalysed by 1-acyl-sn-glycerol-3-phosphate acyltransferase: KXZ80_07795, KXZ80_07965.
  sn-Glycerol 3-phosphate <=> Glycerone phosphate. sn-Glycerol 3-phosphate + NADP+ <=> Glycerone phosphate + NADPH + H+ (R00844, EC 1.1.1.94). Catalysed by glycerol-3-phosphate dehydrogenase (NAD(P)+): KXZ80_13030.
  sn-Glycerol 3-phosphate <=> Glycerone phosphate. sn-Glycerol 3-phosphate + FAD <=> Glycerone phosphate + FADH2 (R00848, EC 1.1.5.3). Catalysed by glycerol-3-phosphate dehydrogenase: KXZ80_06780, KXZ80_14375.
  sn-Glycerol 3-phosphate => 1-Acyl-sn-glycerol 3-phosphate. Acyl phosphate + sn-Glycerol 3-phosphate <=> 1-Acyl-sn-glycerol 3-phosphate + Orthophosphate (R12241, EC 2.3.1.275). Catalysed by acyl phosphate:glycerol-3-phosphate acyltransferase: plsY (KXZ80_13035).
  Phosphatidylethanolamine => Ethanolamine phosphate + 1,2-Diacyl-sn-glycerol. Phosphatidylethanolamine + H2O <=> 1,2-Diacyl-sn-glycerol + Ethanolamine phosphate (R02052, EC 3.1.4.3). Catalysed by phospholipase C: KXZ80_13740; phospholipase C / alpha-toxin: KXZ80_15535.
  Ethanolamine <=> Acetaldehyde. Ethanolamine <=> Acetaldehyde + Ammonia (R00749, EC 4.3.1.7). Catalysed by ethanolamine ammonia-lyase large subunit: KXZ80_05220; ethanolamine ammonia-lyase small subunit: eutC (KXZ80_05225); ethanolamine utilization protein EutA: eutA (KXZ80_05215).
  sn-Glycero-3-phosphoethanolamine => Ethanolamine + sn-Glycerol 3-phosphate. sn-Glycero-3-phosphoethanolamine + H2O <=> Ethanolamine + sn-Glycerol 3-phosphate (R01470, EC 3.1.4.46). Catalysed by glycerophosphoryl diester phosphodiesterase: KXZ80_14380.
  CDP-diacylglycerol => Phosphatidylglycerophosphate. CDP-diacylglycerol + sn-Glycerol 3-phosphate <=> CMP + Phosphatidylglycerophosphate (R01801, EC 2.7.8.5). Catalysed by CDP-diacylglycerol---glycerol-3-phosphate 3-phosphatidyltransferase: pgsA (KXZ80_04425).
  Phosphatidylglycerol => 1,2-Diacyl-sn-glycerol + 1,2-Diacyl-sn-glycerol. Phosphatidylglycerol + H2O <=> 1,2-Diacyl-sn-glycerol + sn-Glycerol 3-phosphate (R02027, EC 3.1.4.3). Catalysed by phospholipase C: KXZ80_13740; phospholipase C / alpha-toxin: KXZ80_15535.
  Phosphatidylglycerol => Cardiolipin. 2 Phosphatidylglycerol <=> Cardiolipin + Glycerol (R07390, EC 2.7.8.-). Catalysed by cardiolipin synthase A/B: cls (KXZ80_01390), cls (KXZ80_14865).
